sucrose degradation III (sucrose invertase)

Organism: Zea mays CML322
Source: MaizeGDB_E2P2_CML322 E2P2 pathway table (computationally predicted pathway/genome database)

Steps:
1. sucrose + H2O => β-D-fructofuranose + D-glucopyranose (EC 3.2.1.26, 3.2.1.48; 3.2.1.48-RXN)
   enzyme: beta-fructofuranosidase, encoded by Zm00025ab015970, Zm00025ab068860, Zm00025ab068880, Zm00025ab068890, Zm00025ab077370, Zm00025ab085840, Zm00025ab094600, Zm00025ab135240, Zm00025ab145020, Zm00025ab188200, Zm00025ab188930, Zm00025ab196580, Zm00025ab199160, Zm00025ab208720, Zm00025ab218010, Zm00025ab238310, Zm00025ab239640, Zm00025ab252750, Zm00025ab253310, Zm00025ab281690, Zm00025ab330130, Zm00025ab353280, Zm00025ab439100, Zm00025ab439110, Zm00025ab442770, Zm00025ab444410, Zm00025ab445100
2. D-glucopyranose + ATP => D-glucopyranose 6-phosphate + ADP + H+ (EC 2.7.1.1, 2.7.1.2; GLUCOKIN-RXN)
   enzyme: hexokinase, encoded by Zm00025ab078830, Zm00025ab124550, Zm00025ab146860, Zm00025ab159340, Zm00025ab160340, Zm00025ab294510, Zm00025ab296080, Zm00025ab304790, Zm00025ab367170, Zm00025ab377170, Zm00025ab397420, Zm00025ab443940
3. α-D-glucose 6-phosphate <=> β-D-fructofuranose 6-phosphate (EC 5.3.1.9; PGLUCISOM-RXN)
   enzyme: glucose-6-phosphate isomerase, encoded by Zm00025ab061000, Zm00025ab104270, Zm00025ab176640, Zm00025ab209600, Zm00025ab327550, Zm00025ab386840
4. β-D-fructofuranose + ATP => H+ + β-D-fructofuranose 6-phosphate + ADP (EC 2.7.1.4; FRUCTOKINASE-RXN)
   enzyme: fructokinase, encoded by Zm00025ab051970, Zm00025ab085920, Zm00025ab150270, Zm00025ab153160, Zm00025ab271520, Zm00025ab319930, Zm00025ab379600, Zm00025ab386030, Zm00025ab419170
   follows step 1

Genes (54): Zm00025ab015970, Zm00025ab068860, Zm00025ab068880, Zm00025ab068890, Zm00025ab077370, Zm00025ab085840, Zm00025ab094600, Zm00025ab135240, Zm00025ab145020, Zm00025ab188200, Zm00025ab188930, Zm00025ab196580, Zm00025ab199160, Zm00025ab208720, Zm00025ab218010, Zm00025ab238310, Zm00025ab239640, Zm00025ab252750, Zm00025ab253310, Zm00025ab281690, Zm00025ab330130, Zm00025ab353280, Zm00025ab439100, Zm00025ab439110, Zm00025ab442770, Zm00025ab444410, Zm00025ab445100, Zm00025ab078830, Zm00025ab124550, Zm00025ab146860, Zm00025ab159340, Zm00025ab160340, Zm00025ab294510, Zm00025ab296080, Zm00025ab304790, Zm00025ab367170, Zm00025ab377170, Zm00025ab397420, Zm00025ab443940, Zm00025ab061000, Zm00025ab104270, Zm00025ab176640, Zm00025ab209600, Zm00025ab327550, Zm00025ab386840, Zm00025ab051970, Zm00025ab085920, Zm00025ab150270, Zm00025ab153160, Zm00025ab271520, Zm00025ab319930, Zm00025ab379600, Zm00025ab386030, Zm00025ab419170

Identifier: PWY-621
Synonyms: sucrose mobilization
Pathway class: Sucrose Degradation
Part of: superpathway of sucrose and starch metabolism I (non-photosynthetic tissue)
Evidence in the reference record: computational

Summary (from the reference record of this pathway):
In plants, sucrose is cleaved by either invertase or sucrose synthase. Invertase activity is found in the cytoplasm, vacuole, and apoplast, whereas sucrose cleavage by sucrose synthase is only found in the cytoplasm. Hexoses derived from sucrose degradation are used to meet the energy and substrate requirements for plant growth or are used in the synthesis of fructans, starch, and cellulose.
